AGORA2 Paeniclostridium sordellii R28058, a genome-scale metabolic model of Paeniclostridium sordellii R28058: subsystems with one or two reactions
Reactions are grouped by the subsystem they have in other AGORA2 strains.

- CoA + 3-Oxoadipyl-CoA -> Acetyl-CoA + Succinyl-CoA in the cytoplasm. 3-oxoadipyl-CoA thiolase (EC 2.3.1.174), no gene assigned.
Subsystem: Benzoate degradation

- 5-Carboxy-2-oxohept-3-enedioate + H+ -> 2-Hydroxyhepta-2-4-dienedioate + CO2 in the cytoplasm. 5 carboxy 2 oxohept 3 enedioate decarboxylation (EC 4.1.1.68), encoded by Paeniclostridium_sordellii_R28058__.RAST.CDS.1047.
- 2-Oxoglutarate + L-tyrosine <-> 3-(4-hydroxyphenyl)pyruvate + L-glutamate in the cytoplasm. Tyrosine Transaminase (EC 2.6.1.1, 2.6.1.5, 2.6.1.57, 2.6.1.9), encoded by Paeniclostridium_sordellii_R28058__.RAST.CDS.2512 or Paeniclostridium_sordellii_R28058__.RAST.CDS.120 or Paeniclostridium_sordellii_R28058__.RAST.CDS.2829 or Paeniclostridium_sordellii_R28058__.RAST.CDS.2256 or Paeniclostridium_sordellii_R28058__.RAST.CDS.1715 or Paeniclostridium_sordellii_R28058__.RAST.CDS.2563 or Paeniclostridium_sordellii_R28058__.RAST.CDS.371 or Paeniclostridium_sordellii_R28058__.RAST.CDS.2072 or Paeniclostridium_sordellii_R28058__.RAST.CDS.3405 or Paeniclostridium_sordellii_R28058__.RAST.CDS.2563.
Subsystem: Tyrosine metabolism

- L-arabinitol + NADP+ <-> L-arabinose + H+ + NADPH in the cytoplasm. L-arabinitol:NADP oxidoreductase (EC 1.1.1.21), encoded by Paeniclostridium_sordellii_R28058__.RAST.CDS.229.
Subsystem: Pentose and glucuronate interconversions

- 2 Acetyl-CoA <-> Acetoacetyl-CoA + CoA in the cytoplasm. Acetyl Coenzyme A C-Acetyltransferase (EC 2.3.1.9), no gene assigned.
- H2O + L-tryptophan -> Indole + Ammonium + Pyruvate in the cytoplasm. Tryptophanase (L-tryptophan) irreversible, encoded by Paeniclostridium_sordellii_R28058__.RAST.CDS.421.
Subsystem: Tryptophan metabolism

- acyl carrier protein + Acetyl-CoA <-> Acetyl-ACP + CoA in the cytoplasm. Acetyl Coenzyme A Acp Transacylase (EC 2.3.1.38), encoded by Paeniclostridium_sordellii_R28058__.RAST.CDS.2640 and Paeniclostridium_sordellii_R28058__.RAST.CDS.2635.
- acyl carrier protein + Malonyl-CoA <-> CoA + Malonyl-[acyl-carrier protein] in the cytoplasm. Malonyl Coenzyme A-Acp Transacylase (EC 2.3.1.85), encoded by Paeniclostridium_sordellii_R28058__.RAST.CDS.2638.
Subsystem: Fatty acid oxidation

- L-cysteinylglycine + H2O -> L-cysteine + Glycine in the cytoplasm. Alanyl Aminopeptidase (Cys-Gly) (EC 3.4.11.1, 3.4.11.2, 3.4.11.23, 3.4.13.-, 3.4.13.18), encoded by Paeniclostridium_sordellii_R28058__.RAST.CDS.901 or Paeniclostridium_sordellii_R28058__.RAST.CDS.2435 or Paeniclostridium_sordellii_R28058__.RAST.CDS.1743 or Paeniclostridium_sordellii_R28058__.RAST.CDS.2587 or Paeniclostridium_sordellii_R28058__.RAST.CDS.329 or Paeniclostridium_sordellii_R28058__.RAST.CDS.3072 or Paeniclostridium_sordellii_R28058__.RAST.CDS.1496.
- L-cysteinylglycine + L-glutamate -> Reduced glutathione + H2O in the cytoplasm. Gamma-glutamyltransferase (EC 2.3.2.2), no gene assigned.
Subsystem: Glutathione metabolism

- 3 Oxidized ferredoxin + 3 H2O + Hydrogen sulfide <-> 3 Reduced ferredoxin + 2 H+ + Sulfite in the cytoplasm. Sulfite reductase (ferredoxin) (EC 1.8.7.1), encoded by Paeniclostridium_sordellii_R28058__.RAST.CDS.1821.
- H+ + NADPH + Oxidized thioredoxin <-> NADP+ + Reduced thioredoxin in the cytoplasm. Thioredoxin reductase (EC 1.8.1.9), encoded by Paeniclostridium_sordellii_R28058__.RAST.CDS.2150 or Paeniclostridium_sordellii_R28058__.RAST.CDS.2535 or Paeniclostridium_sordellii_R28058__.RAST.CDS.2798.
Subsystem: Sulfur metabolism

- L-Glutamyl-tRNA(Glu) + H+ + NADPH -> L-Glutamate 1-semialdehyde + NADP+ + tRNA (Glu) in the cytoplasm. glutamyl-tRNA reductase (EC 1.2.1.70), encoded by Paeniclostridium_sordellii_R28058__.RAST.CDS.67.
- ATP + L-glutamate + tRNA (Glu) -> AMP + L-Glutamyl-tRNA(Glu) + Diphosphate in the cytoplasm. Glutamyl-tRNA synthetase (EC 6.1.1.17), encoded by Paeniclostridium_sordellii_R28058__.RAST.CDS.2459.
Subsystem: tRNA Charging

- GTP + H2O -> 7,8-dihydroneopterin 3-triphosphate(4-) + Formate + H+ in the cytoplasm. GTP Cyclohydrolase I (EC 3.5.4.16), encoded by Paeniclostridium_sordellii_R28058__.RAST.CDS.978.
Subsystem: Tetrahydrobiopterin metabolism

- CO2 + H2O <-> H+ + Bicarbonate in the cytoplasm. Carboxylic Acid Dissociation (EC 4.2.1.1), encoded by Paeniclostridium_sordellii_R28058__.RAST.CDS.3258.
Subsystem: Miscellaneous

- 2-Methylnaphthalene + Fumarate -> Naphthyl-2-methyl-succinic acid in the cytoplasm. Spore photoproduct lyase (EC 4.1.99.-), encoded by Paeniclostridium_sordellii_R28058__.RAST.CDS.687.
Subsystem: Naphthalene degradation

- H+ + Oxaloacetate -> CO2 + Pyruvate in the cytoplasm. Oxaloacetate Decarboxylase (EC 1.1.1.38, 1.1.1.40, 4.1.1.-, 4.1.1.3), encoded by Paeniclostridium_sordellii_R28058__.RAST.CDS.2160 or Paeniclostridium_sordellii_R28058__.RAST.CDS.2157 or Paeniclostridium_sordellii_R28058__.RAST.CDS.933.
- ATP + D-glycerate -> 3-Phospho-D-glycerate + ADP + H+ in the cytoplasm. ATP:(R)-Glycerate 3-Phosphotransferase Ec:2.7.1.31, encoded by Paeniclostridium_sordellii_R28058__.RAST.CDS.1834.
Subsystem: Unassigned

- H2O + Diphosphate -> H+ + 2 phosphate in the cytoplasm. Inorganic Diphosphatase (EC 3.6.1.1), encoded by Paeniclostridium_sordellii_R28058__.RAST.CDS.3008.
Subsystem: Oxidative phosphorylation

- ATP + Lipoate <-> lipoyl-AMP(1-) + Diphosphate in the cytoplasm. RE1944 (EC 2.3.1.65), encoded by Paeniclostridium_sordellii_R28058__.RAST.CDS.3098.
Subsystem: Lipoate metabolism

- Isochorismate -> Pyruvate + Salicylic acid, o-Hydroxybenzoic acid in the cytoplasm. Isochorismate pyruvate-lyase (salicylate-forming) (EC 4.1.99.-), encoded by Paeniclostridium_sordellii_R28058__.RAST.CDS.687.
Subsystem: Biosynthesis of siderophore group nonribosomal peptides

- ATP + H2O + Selenide -> AMP + phosphate + Selenophosphate in the cytoplasm. Selenophosphate Synthase (EC 2.7.9.3), encoded by Paeniclostridium_sordellii_R28058__.RAST.CDS.177.
Subsystem: Selenoamino acid metabolism

- 2 H+ + 2 superoxide -> Hydrogen peroxide + O2 in the cytoplasm. Superoxide Dismutase (EC 1.15.1.1), encoded by Paeniclostridium_sordellii_R28058__.RAST.CDS.1899 or Paeniclostridium_sordellii_R28058__.RAST.CDS.1873.
- Hydrogen peroxide + Reduced thioredoxin -> 2 H2O + Oxidized thioredoxin in the cytoplasm. hydrogen peroxide reductase (thioredoxin) (EC 1.11.1.7), encoded by Paeniclostridium_sordellii_R28058__.RAST.CDS.2534 or Paeniclostridium_sordellii_R28058__.RAST.CDS.2799 or Paeniclostridium_sordellii_R28058__.RAST.CDS.2151.
Subsystem: ROS detoxification

- dTDP-glucose(2-) -> dTDP-4-dehydro-6-deoxy-alpha-D-glucose(2-) + H2O in the cytoplasm. DTDPglucose 4, 6-Dehydratase (EC 4.2.1.46), encoded by Paeniclostridium_sordellii_R28058__.RAST.CDS.685 or Paeniclostridium_sordellii_R28058__.RAST.CDS.2394.
Subsystem: Nucleotide sugar metabolism

- H2O + Peptide-L-methionine + Oxidized thioredoxin <-> Peptide-L-methionine (R)-S-oxide + Reduced thioredoxin in the cytoplasm. Peptide-methionine thioredoxin-disulfide S-oxidoreductase, encoded by Paeniclostridium_sordellii_R28058__.RAST.CDS.3266.
Subsystem: Others